MapMan bin: Chromatin organisation > post-translational histone modification > histone acetylation > HD1-type histone deacetylase family > class-I histone deacetylase activities > SNL-HDA19 histone deacetylase complex > associated component AFR
Species: Cucumis sativus
Database: MapMan bin assignment (MapMan store resource 536)
Identifier: 12.3.2.3.1.2.4
Parent bin: Chromatin organisation > post-translational histone modification > histone acetylation > HD1-type histone deacetylase family > class-I histone deacetylase activities > SNL-HDA19 histone deacetylase complex

Genes assigned to this bin (3):
- csav3_2g028460
- csav3_3g044890
- csav3_4g005860
